Tricarboxylic acid cycle in Catellatospora chokoriensis

Class: Carbohydrate metabolism. Proteins placed by automatic annotation (unreviewed entries).

Sub-pathway: (S)-malate from fumarate
Step 1 of 1: fumarate hydratase (EC 4.2.1.2). Genes: fumC (Cch02nite_54790, A0A8J3NTH6)
  (S)-malate = fumarate + H2O [RHEA:12460]

Sub-pathway: isocitrate from oxaloacetate
Step 1 of 2: citrate synthase (unknown stereospecificity) (EC 2.3.3.16); citrate (Si)-synthase (EC 2.3.3.1). Genes: gltA (Cch02nite_26290, A0A8J3NQR0)
  oxaloacetate + acetyl-CoA + H2O = citrate + CoA + H(+) [RHEA:16845]
Step 2 of 2: aconitate hydratase (EC 4.2.1.3). Genes: Cch02nite_01410 (A0A8J3NMZ6)
  citrate = D-threo-isocitrate [RHEA:10336]

Sub-pathway: succinyl-CoA from 2-oxoglutarate (dehydrogenase route)
Step 1 of 1: dihydrolipoyllysine-residue succinyltransferase (EC 2.3.1.61); oxoglutarate dehydrogenase (succinyl-transferring) (EC 1.2.4.2). Genes: kgd (Cch02nite_05830, A0A8J3K0I6)
  N(6)-[(R)-dihydrolipoyl]-L-lysyl-[protein] + succinyl-CoA = N(6)-[(R)-S(8)-succinyldihydrolipoyl]-L-lysyl-[protein] + CoA [RHEA:15213]
  N(6)-[(R)-lipoyl]-L-lysyl-[protein] + 2-oxoglutarate + H(+) = N(6)-[(R)-S(8)-succinyldihydrolipoyl]-L-lysyl-[protein] + CO2 [RHEA:12188]

Sub-pathway: succinate from succinyl-CoA (ligase route)
Step 1 of 1: succinate--CoA ligase (ADP-forming) (EC 6.2.1.5); succinate--CoA ligase (GDP-forming) (EC 6.2.1.4). Genes: sucC1 (Cch02nite_19380, A0A8J3K4V7), sucD (Cch02nite_19390, A0A8J3NQ46)
  succinate + ATP + CoA = succinyl-CoA + ADP + phosphate [RHEA:17661]
  GTP + succinate + CoA = succinyl-CoA + GDP + phosphate [RHEA:22120]

Not placed at a step:
Other members. Genes: Cch02nite_25570 (A0A8J3NR88)
